Mismatch repair - Providencia manganoxydans
KEGG pathway pmag03430
Organism: Providencia manganoxydans (Prokaryotes > Bacteria > Enterobacteria > Providencia)
The steps and any description are KEGG's general ones. This genome's genes are matched to them by orthology.
Only part of this genome's gene assignments is listed here.
Class: Genetic Information Processing > Replication and repair

DNA mismatch repair (MMR) is a highly conserved biological pathway that plays a key role in maintaining genomic stability. MMR corrects DNA mismatches generated during DNA replication, thereby preventing mutations from becoming permanent in dividing cells. MMR also suppresses homologous recombination and was recently shown to play a role in DNA damage signaling. Defects in MMR are associated with genome-wide instability, predisposition to certain types of cancer including HNPCC, resistance to certain chemotherapeutic agents, and abnormalities in meiosis and sterility in mammalian systems. The Escherichia coli MMR pathway has been extensively studied and is well characterized. In E. coli, the mismatch-activated MutS-MutL-ATP complex licenses MutH to incise the nearest unmethylated GATC sequence. UvrD and an exonuclease generate a gap. This gap is filled by pol III and DNA ligase. The GATC sites are then methylated by Dam. Several human MMR proteins have been identified based on their homology to E. coli MMR proteins. These include human homologs of MutS and MutL. Although E. coli MutS and MutL proteins are homodimers, human MutS and MutL homologs are heterodimers. The role of hemimethylated dGATC sites as a signal for strand discrimination is not conserved from E. coli to human. Human MMR is presumed to be nick-directed in vivo, and is thought to discriminate daughter and template strands using a strand-specific nick.

Genes
- sbcB (JI723_08725): exodeoxyribonuclease I [K01141; EC 3.1.11.1]
- ligA (JI723_07490): NAD-dependent DNA ligase LigA [K01972; EC 6.5.1.2]
- dnaE (JI723_15675): DNA polymerase III subunit alpha [K02337; EC 2.7.7.7]
- dnaN (JI723_00010): DNA polymerase III subunit beta [K02338; EC 2.7.7.7]
- JI723_17845: DNA polymerase III subunit chi [K02339; EC 2.7.7.7]
- holA (JI723_15410): DNA polymerase III subunit delta [K02340; EC 2.7.7.7]
- holB (JI723_08820): DNA polymerase III subunit delta' [K02341; EC 2.7.7.7]
- dnaQ (JI723_04100): DNA polymerase III subunit epsilon [K02342; EC 2.7.7.7]
- JI723_06010: 3'-5' exonuclease [K02342; EC 2.7.7.7]
- dnaX (JI723_05590): DNA polymerase III subunit gamma/tau [K02343; EC 2.7.7.7]
- JI723_03295: DNA polymerase III subunit psi [K02344; EC 2.7.7.7]
- JI723_09470: DNA polymerase III subunit theta [K02345; EC 2.7.7.7]
- JI723_13785: DNA polymerase III subunit theta [K02345; EC 2.7.7.7]
- JI723_02935: single-stranded DNA-binding protein [K03111]
- ssb (JI723_14145): single-stranded DNA-binding protein [K03111]
- mutS (JI723_05095): DNA mismatch repair protein MutS [K03555]
- mutL (JI723_18420): DNA mismatch repair endonuclease MutL [K03572]
- mutH (JI723_06215): DNA mismatch repair endonuclease MutH [K03573]
- xseA (JI723_09360): exodeoxyribonuclease VII large subunit [K03601; EC 3.1.11.6]
- xseB (JI723_03890): exodeoxyribonuclease VII small subunit [K03602; EC 3.1.11.6]
- uvrD (JI723_18590): DNA helicase II [K03657; EC 5.6.2.4]
- dam (JI723_00395): adenine-specific DNA-methyltransferase [K06223; EC 2.1.1.72]
- recJ (JI723_06580): single-stranded-DNA-specific exonuclease RecJ [K07462; EC 3.1.-.-]
- exoX (JI723_14135): exodeoxyribonuclease X [K10857; EC 3.1.11.-]
